MapMan bin: Coenzyme metabolism > tetrapyrrol biosynthesis > uroporphyrinogen III formation > porphobilinogen deaminase
Species: Trochodendron aralioides
Database: MapMan bin assignment (PLAZA 5.0)
Identifier: 7.12.2.2
Parent bin: Coenzyme metabolism > tetrapyrrol biosynthesis > uroporphyrinogen III formation

Genes assigned to this bin (3):
- TAR626G0539
- TAR626G1776
- TAR624G0715
